Vancomycin resistance - Companilactobacillus crustorum
KEGG pathway lct01502
Organism: Companilactobacillus crustorum (Prokaryotes > Bacteria > Bacilli > Companilactobacillus)
The steps and any description are KEGG's general ones. This genome's genes are matched to them by orthology.
Class: Human Diseases > Drug resistance: antimicrobial

Genes:
BI355_0222: D-alanine--D-alanine ligase [K01921; EC 6.3.2.4]
BI355_0377: Alanine racemase [K01775; EC 5.1.1.1]
BI355_0374: UDP-N-acetylmuramoyl-tripeptide--D-alanyl-D-alanine ligase [K01929; EC 6.3.2.10]
BI355_1291: Phospho-N-acetylmuramoyl-pentapeptide-transferase [K01000; EC 2.7.8.13]
BI355_1289: UDP-N-acetylglucosamine--N-acetylmuramyl-(pentapeptide) pyrophosphoryl-undecaprenol N-acetylglucosamine transferase [K02563; EC 2.4.1.227]
